One subsystem of EMBL GEMs Turicella otitidis ATCC 51513, a genome-scale metabolic model of Turicella otitidis ATCC 51513: 3 reactions and 5 genes.
The model file names no subsystems; reactions are grouped by the subsystem or pathway that their identifiers have in BiGG, VMH, KEGG or MetaCyc, so a group may be only a fragment of its pathway.

1. Murein polymerizing transglycosylase
   2 Undecaprenyl-diphospho-N-acetylmuramoyl-(N-acetylglucosamine)-L-ala-D-glu-meso-2,6-diaminopimeloyl-D-ala-D-ala [cytosol] -> 2 H+ [cytosol] + 2 Undecaprenyl diphosphate [cytosol] + Two linked disacharide pentapeptide murein units (uncrosslinked, middle of chain) [periplasm]
   Genes: WP_004601163.1 or WP_004601725.1 or (WP_004601163.1 and WP_004601695.1)

2. Murein crosslinking transpeptidase 1A:(A2pm->D-ala) (periplasm)
   Two linked disacharide pentapeptide murein units (uncrosslinked, middle of chain) -> D-Alanine + Two disacharide linked murein units, pentapeptide crosslinked tetrapeptide (A2pm->D-ala) (middle of chain)  (periplasm)
   Genes: WP_004601163.1 or WP_004601648.1

3. Murein D,D-carboxypeptidase (murein5px4p) (periplasm), EC 3.4.16.4
   H2O + Two disacharide linked murein units, pentapeptide crosslinked tetrapeptide (A2pm->D-ala) (middle of chain) -> D-Alanine + Two disacharide linked murein units, tetrapeptide corsslinked tetrapeptide (A2pm->D-ala) (middle of chain)  (periplasm)
   Genes: WP_004601240.1

Subsystem: Murein Biosynthesis